LOC_Os01g46870 targets (part 8 of 11)
Oryza sativa Japonica Group, PlantRegMap

Genes with the motif in their promoter, continued:
LOC_Os04g13890, LOC_Os12g38220, LOC_Os07g41380, LOC_Os12g30380, LOC_Os08g40180, LOC_Os03g22460, LOC_Os11g02090, LOC_Os06g13960, LOC_Os05g36320, LOC_Os07g23460, LOC_Os03g41419, LOC_Os03g17270, LOC_Os07g28850, LOC_Os05g32170, LOC_Os07g29580, LOC_Os12g16310, LOC_Os12g16680, LOC_Os10g02020, LOC_Os07g03190, LOC_Os11g45120, LOC_Os12g36780, LOC_Os10g20710, LOC_Os08g18870, LOC_Os02g57050, LOC_Os12g16970,
LOC_Os05g21140, LOC_Os07g43925, LOC_Os06g06650, LOC_Os03g59250, LOC_Os09g24200, LOC_Os09g23990, LOC_Os10g30250, LOC_Os08g44150, LOC_Os09g19990, LOC_Os04g38990, LOC_Os09g34310, LOC_Os03g37520, LOC_Os10g18250, LOC_Os04g04310, LOC_Os01g05470, LOC_Os07g33340, LOC_Os11g26050, LOC_Os04g34950, LOC_Os09g23430, LOC_Os04g02470, LOC_Os08g20300, LOC_Os12g05430, LOC_Os04g46120, LOC_Os01g28200, LOC_Os03g55240,
LOC_Os03g07234, LOC_Os02g04570, LOC_Os12g35310, LOC_Os10g24510, LOC_Os06g38900, LOC_Os02g35100, LOC_Os04g58055, LOC_Os03g17530, LOC_Os06g47860, LOC_Os01g06040, LOC_Os12g12830, LOC_Os10g10450, LOC_Os05g03560, LOC_Os11g11620, LOC_Os08g11120, LOC_Os04g26870, LOC_Os09g29370, LOC_Os02g15370, LOC_Os08g34840, LOC_Os03g15470, LOC_Os11g28820, LOC_Os06g23600, LOC_Os06g11180, LOC_Os12g28230, LOC_Os01g73110,
LOC_Os03g63730, LOC_Os11g27710, LOC_Os11g09350, LOC_Os04g53030, LOC_Os06g43710, LOC_Os04g09710, LOC_Os11g06860, LOC_Os07g12330, LOC_Os11g02120, LOC_Os09g27740, LOC_Os02g39490, LOC_Os02g22070, LOC_Os03g13720, LOC_Os07g32129, LOC_Os01g24190, LOC_Os03g45000, LOC_Os05g26610, LOC_Os07g13920, LOC_Os04g39210, LOC_Os01g50730, LOC_Os06g12000, LOC_Os03g52890, P58B, LOC_Os01g09280, LOC_Os04g44830,
LOC_Os10g01970, LOC_Os01g38520, LOC_Os09g16010, LOC_Os11g10590, LOC_Os07g26570, LOC_Os06g22260, LOC_Os07g26240, LOC_Os03g30000, LOC_Os07g39660, LOC_Os06g39580, LOC_Os06g31720, LOC_Os05g19900, LOC_Os11g41590, LOC_Os07g14750, LOC_Os03g50090, LOC_Os05g09640, LOC_Os09g04500, LOC_Os12g32530, LOC_Os03g06090, LOC_Os04g21900, LOC_Os11g17060, LOC_Os02g32680, LOC_Os01g71040, LOC_Os02g08040, LOC_Os05g24150,
LOC_Os08g17330, LOC_Os10g06560, LOC_Os03g17980, LOC_Os05g03620, LOC_Os11g24310, LOC_Os03g50050, LOC_Os12g29330, LOC_Os10g42700, LOC_Os04g11440, LOC_Os04g46260, LOC_Os06g18680, LOC_Os11g32100, LOC_Os05g17650, LOC_Os10g26330, LOC_Os07g18030, LOC_Os08g38289, LOC_Os01g37370, LOC_Os02g34700, LOC_Os04g47370, LOC_Os02g39290, LOC_Os01g13170, LOC_Os02g03870, LOC_Os11g11550, LOC_Os08g11240, LOC_Os12g23160,
LOC_Os03g30250, LOC_Os11g10230, LOC_Os06g04190, LOC_Os08g41420, LOC_Os11g31510, LOC_Os12g15510, LOC_Os08g14250, LOC_Os07g12430, LOC_Os02g54910, LOC_Os02g02810, LOC_Os06g15670, LOC_Os03g26260, LOC_Os01g07110, LOC_Os02g19150, LOC_Os01g41890, LOC_Os02g39230, LOC_Os08g01210, LOC_Os04g22130, LOC_Os04g26210, LOC_Os11g07700, LOC_Os02g12560, LOC_Os07g14640, LOC_Os01g34690, LOC_Os08g22440, LOC_Os10g09150,
LOC_Os07g47650, LOC_Os10g41390, LOC_Os08g34990, LOC_Os11g31820, LOC_Os06g17500, LOC_Os03g08120, LOC_Os07g04200, LOC_Os11g20179, LOC_Os06g38130, LOC_Os08g38420, LOC_Os04g55840, LOC_Os01g41060, LOC_Os11g38550, LOC_Os12g18240, LOC_Os03g48904, LOC_Os03g07850, LOC_Os03g43750, LOC_Os01g07490, LOC_Os05g31480, LOC_Os07g14410, LOC_Os09g07530, LOC_Os03g06520, LOC_Os01g40030, LOC_Os03g62200, LOC_Os03g38980,
LOC_Os07g33290, LOC_Os05g38680, LOC_Os08g08570, LOC_Os07g01114, LOC_Os02g02640, LOC_Os09g20790, LOC_Os03g05490, LOC_Os02g53210, LOC_Os03g52780, LOC_Os11g33200, LOC_Os04g02690, LOC_Os03g38650, LOC_Os11g25750, LOC_Os11g25470, LOC_Os02g35315, LOC_Os06g01510, LOC_Os04g35090, LOC_Os04g02670, LOC_Os01g47210, LOC_Os03g56610, LOC_Os07g43060, LOC_Os02g16850, LOC_Os10g06330, LOC_Os02g57170, LOC_Os07g05690,
LOC_Os01g03900, LOC_Os07g12280, LOC_Os06g34520, LOC_Os02g46300, LOC_Os10g28160, LOC_Os11g43040, LOC_Os04g49260, LOC_Os03g52230, LOC_Os03g10820, LOC_Os05g01010, LOC_Os01g47970, LOC_Os07g39950, LOC_Os07g18210, LOC_Os11g08640, LOC_Os01g25360, LOC_Os05g45350, LOC_Os01g35310, LOC_Os11g13500, LOC_Os11g25020, LOC_Os04g57480, LOC_Os04g28180, LOC_Os11g05230, LOC_Os06g14260, LOC_Os05g31690, LOC_Os12g26430,
LOC_Os07g28860, LOC_Os05g45600, LOC_Os07g09860, LOC_Os11g40680, LOC_Os01g07870, LOC_Os01g45380, LOC_Os01g03280, LOC_Os11g18044, LOC_Os01g67120, LOC_Os04g21230, LOC_Os03g36910, LOC_Os11g04660, LOC_Os11g32480, LOC_Os06g20930, LOC_Os02g07260, LOC_Os08g22950, LOC_Os12g30630, LOC_Os02g50372, LOC_Os10g05150, LOC_Os06g42900, LOC_Os08g30690, LOC_Os01g15920, LOC_Os05g10650, LOC_Os09g20470, LOC_Os01g67940,
LOC_Os04g20810, LOC_Os03g38010, LOC_Os07g14810, LOC_Os09g23410, LOC_Os07g08050, LOC_Os02g23920, LOC_Os01g39070, LOC_Os01g07330, LOC_Os01g43360, LOC_Os10g08430, LOC_Os12g40550, LOC_Os03g24690, LOC_Os08g28190, LOC_Os01g05220, LOC_Os02g57980, LOC_Os01g41600, LOC_Os04g25820, LOC_Os03g46780, LOC_Os03g20740, LOC_Os08g17680, LOC_Os09g20820, LOC_Os03g61540, LOC_Os07g48790, LOC_Os02g50300, LOC_Os02g05030,
LOC_Os10g40600, LOC_Os06g49440, LOC_Os06g43630, LOC_Os12g34960, LOC_Os03g05320, LOC_Os01g56730, LOC_Os03g54160, LOC_Os01g02320, LOC_Os06g43870, LOC_Os02g28930, LOC_Os07g34230, LOC_Os07g12750, LOC_Os03g26250, LOC_Os08g19550, LOC_Os11g34624, LOC_Os06g11500, LOC_Os03g43580, LOC_Os10g08680, LOC_Os12g40770, LOC_Os03g14190, LOC_Os09g04490, LOC_Os08g30240, LOC_Os03g03520, LOC_Os05g30520, LOC_Os09g32300,
LOC_Os10g38860, LOC_Os01g09970, LOC_Os04g34740, LOC_Os09g34120, LOC_Os06g06580, LOC_Os12g16280, LOC_Os10g30620, LOC_Os08g01230, LOC_Os01g52080, LOC_Os01g66700, LOC_Os08g06200, LOC_Os10g41940, LOC_Os12g43580, LOC_Os05g12710, LOC_Os09g20210, LOC_Os12g34419, LOC_Os11g12390, LOC_Os08g15220, LOC_Os03g07660, LOC_Os01g65560, LOC_Os11g29260, LOC_Os07g46470, LOC_Os02g19950, LOC_Os02g44770, LOC_Os07g15670,
LOC_Os11g40030, LOC_Os04g37430, LOC_Os04g50880, LOC_Os06g49100, LOC_Os08g04630, LOC_Os04g07690, LOC_Os03g17860, LOC_Os08g09180, LOC_Os07g39540, LOC_Os08g14170, LOC_Os02g52030, LOC_Os03g52910, LOC_Os05g02540, LOC_Os11g15250, LOC_Os09g32070, LOC_Os01g28150, LOC_Os01g47690, LOC_Os07g42800, LOC_Os02g55950, LOC_Os02g55880, LOC_Os08g05530, LOC_Os09g17690, LOC_Os12g24870, LOC_Os05g26130, LOC_Os09g29790,
LOC_Os08g02600, LOC_Os07g27610, LOC_Os12g34980, LOC_Os02g27010, LOC_Os01g59610, LOC_Os11g05130, LOC_Os11g20260, LOC_Os02g13390, LOC_Os03g25540, LOC_Os06g48820, LOC_Os12g21770, LOC_Os06g25160, LOC_Os07g39530, LOC_Os07g45370, LOC_Os11g25140, LOC_Os08g39970, LOC_Os03g17070, LOC_Os01g27040, LOC_Os12g05190, LOC_Os07g41140, LOC_Os05g06440, LOC_Os06g23504, LOC_Os04g22760, LOC_Os04g53930, LOC_Os04g18570,
LOC_Os10g37090, LOC_Os07g28820, LOC_Os06g14190, LOC_Os01g48210, LOC_Os04g07520, LOC_Os01g54424, LOC_Os02g38990, LOC_Os06g07470, LOC_Os03g12540, LOC_Os09g39474, LOC_Os06g06970, LOC_Os01g34410, LOC_Os03g03890, LOC_Os12g41550, LOC_Os05g27810, LOC_Os07g13040, LOC_Os11g11090, LOC_Os05g33470, LOC_Os10g36229, LOC_Os03g38800, LOC_Os03g21660, LOC_Os06g21130, LOC_Os03g02300, LOC_Os02g13530, LOC_Os01g64990,
LOC_Os08g44740, LOC_Os06g40740, LOC_Os11g19290, LOC_Os09g24720, LOC_Os10g34180, LOC_Os05g37750, LOC_Os12g43960, LOC_Os10g26980, LOC_Os05g07130, LOC_Os01g27280, LOC_Os01g51650, LOC_Os06g06470, LOC_Os01g56070, LOC_Os07g31430, LOC_Os11g28770, LOC_Os11g43220, LOC_Os07g42820, LOC_Os12g35890, LOC_Os11g04590, LOC_Os04g39520, LOC_Os12g10640, LOC_Os07g45350, LOC_Os01g25100, LOC_Os12g04424, LOC_Os09g07570,
LOC_Os10g27390, LOC_Os07g05320, LOC_Os01g36690, OsSPO11B, LOC_Os12g37210, LOC_Os10g15279, ChrSy.fgenesh.gene.8, LOC_Os02g02070, LOC_Os05g42360, LOC_Os05g16990, LOC_Os06g13000, LOC_Os07g30220, LOC_Os11g33170, LOC_Os04g24274, LOC_Os11g04060, LOC_Os08g05460, LOC_Os06g49420, LOC_Os04g33080, LOC_Os12g04200, LOC_Os05g37590, LOC_Os05g35440, LOC_Os04g33770, LOC_Os06g43670, LOC_Os07g16210, LOC_Os05g46390,
LOC_Os05g04160, LOC_Os08g10620, LOC_Os08g14220, LOC_Os06g02240, LOC_Os11g40520, LOC_Os11g11120, LOC_Os01g62910, LOC_Os09g21689, LOC_Os01g03650, LOC_Os06g06600, LOC_Os12g26810, LOC_Os07g05120, LOC_Os06g17880, LOC_Os12g42170, LOC_Os08g42680, LOC_Os05g48940, LOC_Os03g53500, LOC_Os03g25380, LOC_Os11g07560, LOC_Os02g14570, LOC_Os04g55610, LOC_Os05g00998, LOC_Os06g43090, LOC_Os06g09090, LOC_Os11g20270,
LOC_Os09g21240, LOC_Os08g30580, LOC_Os10g10890, LOC_Os05g03080, LOC_Os05g34130, LOC_Os01g11830, LOC_Os01g71880, LOC_Os01g64130, LOC_Os10g19820, LOC_Os05g34020, LOC_Os03g28310, LOC_Os10g11110, LOC_Os07g20510, LOC_Os11g14000, LOC_Os05g40220, LOC_Os11g33210, LOC_Os04g42090, LOC_Os03g02030, LOC_Os02g13300, LOC_Os01g70690, LOC_Os04g39410, LOC_Os01g45310, LOC_Os04g49580, LOC_Os07g35400, LOC_Os06g17580,
LOC_Os11g01410, LOC_Os11g09530, LOC_Os01g14550, LOC_Os10g38550, LOC_Os01g73950, LOC_Os01g07430, LOC_Os01g62090, LOC_Os08g07710, LOC_Os02g26100, LOC_Os10g02270, LOC_Os05g44110, LOC_Os03g06900, LOC_Os04g14860, LOC_Os10g22900, LOC_Os04g28640, LOC_Os07g33080, LOC_Os10g37770, LOC_Os01g16930, LOC_Os02g28730, LOC_Os03g51040, LOC_Os03g45260, LOC_Os01g01060, LOC_Os09g26320, LOC_Os03g26100, LOC_Os11g26220,
LOC_Os11g41920, LOC_Os02g28460, LOC_Os01g03970, LOC_Os09g15320, LOC_Os03g12610, LOC_Os10g09590, LOC_Os09g18340, LOC_Os03g59540, LOC_Os03g10550, LOC_Os08g08205, LOC_Os08g05470, LOC_Os07g04970, LOC_Os12g08600, LOC_Os03g08180, LOC_Os09g06860, LOC_Os10g37010, LOC_Os03g09310, LOC_Os03g54070, LOC_Os12g39890, LOC_Os12g06630, LOC_Os08g13900, LOC_Os06g07896, LOC_Os12g40790, LOC_Os03g33140, LOC_Os11g42130,
LOC_Os06g12990, LOC_Os03g13530, LOC_Os03g62100, LOC_Os11g44550, LOC_Os10g25349, LOC_Os11g36070, LOC_Os05g22960, LOC_Os06g49430, LOC_Os12g06980, LOC_Os01g35370, LOC_Os07g45490, LOC_Os02g12820, LOC_Os03g08140, LOC_Os03g45160, LOC_Os10g10570, LOC_Os09g34330, LOC_Os03g43500, LOC_Os08g31450, LOC_Os03g50940, LOC_Os05g05310, LOC_Os08g04170, LOC_Os12g31120, LOC_Os07g14630, LOC_Os07g23280, LOC_Os01g49350,
LOC_Os11g33440, LOC_Os08g39340, LOC_Os11g43910, LOC_Os07g35500, LOC_Os10g13870, LOC_Os12g40670, LOC_Os11g21910, LOC_Os11g12590, LOC_Os03g24380, LOC_Os05g45580, LOC_Os06g21430, LOC_Os07g12400, LOC_Os07g02950, LOC_Os07g45195, LOC_Os06g39030, LOC_Os01g49780, LOC_Os02g36530, LOC_Os03g40600, LOC_Os05g49640, LOC_Os06g42390, LOC_Os09g26470, LOC_Os07g25370, LOC_Os11g40770, LOC_Os06g05410, LOC_Os01g51250,
LOC_Os07g18090, LOC_Os06g01830, LOC_Os05g23070, LOC_Os10g17120, LOC_Os12g37780, LOC_Os09g22490, LOC_Os01g40600, LOC_Os07g35130, LOC_Os06g04460, LOC_Os04g39220, LOC_Os06g33990, LOC_Os11g18750, LOC_Os01g58754, LOC_Os01g28220, LOC_Os05g33514, LOC_Os03g13170, LOC_Os04g30390, LOC_Os11g29620, LOC_Os01g34130, LOC_Os12g13940, LOC_Os04g52300, LOC_Os08g17610, LOC_Os03g41290, LOC_Os08g44280, LOC_Os12g34874,
LOC_Os03g23935, LOC_Os01g53060, LOC_Os01g56969, LOC_Os10g10680, LOC_Os04g54920, LOC_Os01g25210, LOC_Os12g37790, LOC_Os01g08600, LOC_Os01g25839, LOC_Os04g26520, LOC_Os01g70640, LOC_Os02g07560, LOC_Os04g04780, LOC_Os07g14940, LOC_Os04g46610, LOC_Os01g49360, LOC_Os10g34884, LOC_Os08g43040, LOC_Os05g40000, LOC_Os06g48870, LOC_Os02g33920, LOC_Os03g33200, LOC_Os08g44060, LOC_Os07g43140, LOC_Os08g45130,
LOC_Os11g27600, LOC_Os06g11120, LOC_Os02g43570, LOC_Os02g46710, LOC_Os08g02840, LOC_Os05g30860, LOC_Os06g16440, LOC_Os08g33890, LOC_Os06g36650, LOC_Os02g32900, LOC_Os07g40930, LOC_Os05g47620, LOC_Os03g28910, LOC_Os02g02275, LOC_Os05g34740, LOC_Os09g09430, LOC_Os05g08030, LOC_Os12g05370, LOC_Os01g06460, LOC_Os07g12760, LOC_Os08g32850, LOC_Os10g35550, LOC_Os02g19080, LOC_Os05g11990, NAP1;2,
LOC_Os07g16540, LOC_Os03g08700, LOC_Os02g47600, LOC_Os08g16930, LOC_Os09g17870, LOC_Os04g09590, LOC_Os12g44160, LOC_Os07g15580, LOC_Os05g18570, LOC_Os07g12700, ChrSy.fgenesh.gene.50, LOC_Os11g45200, LOC_Os11g13694, LOC_Os11g18520, LOC_Os07g05510, LOC_Os11g23080, LOC_Os10g33770, LOC_Os01g09530, LOC_Os05g08450, LOC_Os06g37280, LOC_Os04g23689, LOC_Os03g64110, LOC_Os03g17780, LOC_Os01g08830, LOC_Os05g07632,
LOC_Os07g33640, LOC_Os04g25840, LOC_Os12g13280, LOC_Os09g18200, LOC_Os08g43630, LOC_Os09g29150, LOC_Os04g50990, LOC_Os03g40110, LOC_Os04g29790, LOC_Os01g73560, LOC_Os05g43380, LOC_Os07g14680, LOC_Os11g12370, LOC_Os04g08340, LOC_Os09g09960, LOC_Os01g62700, LOC_Os01g68940, LOC_Os04g44270, LOC_Os07g20544, LOC_Os02g27310, LOC_Os03g01850, LOC_Os08g32100, LOC_Os10g31790, LOC_Os03g36830, LOC_Os10g37410,
LOC_Os08g02200, LOC_Os12g40860, LOC_Os05g32140, LOC_Os09g01360, LOC_Os08g04200, LOC_Os05g06930, LOC_Os11g46870, LOC_Os09g08150, LOC_Os01g57410, LOC_Os10g11770, LOC_Os10g21560, LOC_Os10g37468, LOC_Os06g24150, LOC_Os07g38160, LOC_Os08g45010, LOC_Os08g03430, LOC_Os07g46890, LOC_Os02g01110, LOC_Os05g34060, LOC_Os03g03140, LOC_Os12g05240, LOC_Os02g56260, LOC_Os07g08770, LOC_Os03g02060, LOC_Os07g42104,
LOC_Os07g05230, LOC_Os11g17490, LOC_Os03g24200, LOC_Os05g46210, LOC_Os10g41670, LOC_Os06g24630, LOC_Os04g39970, LOC_Os02g52820, LOC_Os02g30100, LOC_Os07g45194, LOC_Os02g45610, LOC_Os01g63720, LOC_Os10g25620, LOC_Os06g38115, LOC_Os08g16050, LOC_Os08g02904, LOC_Os03g33590, LOC_Os07g49430, LOC_Os09g21170, LOC_Os08g09470, LOC_Os10g12354, LOC_Os09g28580, LOC_Os12g07990, LOC_Os04g38480, LOC_Os07g01200,
LOC_Os02g50520, LOC_Os06g27650, LOC_Os06g04900, LOC_Os03g59920, LOC_Os12g12540, LOC_Os07g36950, LOC_Os03g41400, LOC_Os06g24240, LOC_Os05g42940, LOC_Os07g23710, LOC_Os02g33580, LOC_Os08g10649, LOC_Os08g08310, LOC_Os09g32890, LOC_Os08g31810, LOC_Os11g10810, LOC_Os11g31060, LOC_Os01g06340, LOC_Os04g58390, LOC_Os01g01115, LOC_Os11g19530, LOC_Os07g42270, LOC_Os02g19780, LOC_Os04g28220, LOC_Os08g38300,
LOC_Os06g32500, LOC_Os07g39640, LOC_Os01g70020, LOC_Os07g13960, LOC_Os12g21610, LOC_Os06g17870, LOC_Os12g34510, LOC_Os09g33950, LOC_Os09g12000, LOC_Os06g19810, LOC_Os06g39460, LOC_Os06g40510, LOC_Os12g09840, LOC_Os04g26680, LOC_Os01g23660, LOC_Os01g46650, LOC_Os08g28700, LOC_Os07g05520, LOC_Os11g24680, LOC_Os02g19070, LOC_Os05g02110, LOC_Os02g25040, LOC_Os10g23940, LOC_Os08g31814, LOC_Os12g28960,
LOC_Os04g19590, LOC_Os01g72049, LOC_Os11g10240, LOC_Os09g20520, LOC_Os07g28910, LOC_Os03g07330, LOC_Os09g29680, LOC_Os03g32270, LOC_Os12g39810, LOC_Os10g08750, LOC_Os09g27380, LOC_Os04g11450, LOC_Os04g04230, LOC_Os09g17760, LOC_Os07g06890, LOC_Os06g12600, LOC_Os08g10180, LOC_Os01g58470, LOC_Os06g18870, LOC_Os06g05750, LOC_Os07g24950, LOC_Os07g47180, LOC_Os11g41090, LOC_Os12g28840, LOC_Os01g46700,
LOC_Os05g45270, LOC_Os06g41600, LOC_Os06g47530, LOC_Os07g09450, LOC_Os01g36830, LOC_Os04g50840, LOC_Os05g40650, LOC_Os02g01230, LOC_Os04g27570, LOC_Os06g50480, LOC_Os04g40120, LOC_Os08g21370, LOC_Os03g59030, LOC_Os10g08550, LOC_Os01g13100, LOC_Os12g03220, LOC_Os02g36800, LOC_Os05g46110, LOC_Os04g28290, LOC_Os01g47430, LOC_Os11g21870, LOC_Os02g07800, LOC_Os04g59010, LOC_Os01g60500, LOC_Os03g56620,
LOC_Os08g33154, LOC_Os11g44790, LOC_Os08g03650, LOC_Os09g08950, LOC_Os06g02690, LOC_Os06g04450, LOC_Os03g18190, LOC_Os01g49010, LOC_Os08g33540, LOC_Os05g23700, LOC_Os12g40020, LOC_Os06g07700, LOC_Os11g30690, LOC_Os06g22170, LOC_Os10g42230, LOC_Os01g59070, LOC_Os01g63900, LOC_Os07g10830, LOC_Os03g15180, LOC_Os10g30040, LOC_Os04g53950, LOC_Os01g09230, LOC_Os10g38850, LOC_Os10g34350, LOC_Os03g10790,
LOC_Os03g24680, LOC_Os03g42820, LOC_Os03g20940, LOC_Os02g32380, LOC_Os10g37260, LOC_Os08g33400, LOC_Os01g70920, LOC_Os01g22050, LOC_Os11g30210, LOC_Os04g59620, LOC_Os03g27360, LOC_Os03g36710, LOC_Os01g61450, LOC_Os06g12220, LOC_Os05g10210, LOC_Os01g72660, LOC_Os09g04370, LOC_Os11g29190, LOC_Os02g33390, LOC_Os01g36260, LOC_Os04g19330, LOC_Os01g43440, LOC_Os09g39034, LOC_Os12g24050, LOC_Os03g38440,
LOC_Os10g31970, LOC_Os05g26520, LOC_Os03g22110, LOC_Os08g30830, LOC_Os01g14000, LOC_Os09g37320, LOC_Os08g01620, LOC_Os09g12600, LOC_Os11g02480, LOC_Os08g17950, LOC_Os02g54410, LOC_Os05g10880, LOC_Os01g47660, LOC_Os06g49460, LOC_Os03g31690, LOC_Os04g12460, LOC_Os08g33120, LOC_Os07g01850, LOC_Os03g31320, LOC_Os05g51119, LOC_Os02g48410, LOC_Os11g32090, LOC_Os07g08570, LOC_Os02g56980, LOC_Os07g27430,
LOC_Os04g05150, LOC_Os10g23300, LOC_Os10g40400, LOC_Os04g02610, LOC_Os06g42650, LOC_Os07g44260, LOC_Os01g05770, LOC_Os07g02910, LOC_Os02g14830, LOC_Os06g11720, LOC_Os02g13270, LOC_Os08g38570, LOC_Os06g38150, LOC_Os10g25040, LOC_Os10g16490, LOC_Os02g39880, LOC_Os02g39180, LOC_Os04g44180, LOC_Os01g13050, LOC_Os04g25960, LOC_Os08g01510, LOC_Os01g03770, LOC_Os02g56210, LOC_Os03g11690, LOC_Os03g18810,
LOC_Os01g49480, LOC_Os04g21110, LOC_Os06g44830, LOC_Os09g16940, LOC_Os01g13760, LOC_Os06g51330, LOC_Os03g47480, LOC_Os07g15350, LOC_Os05g27950, LOC_Os09g20870, LOC_Os06g48280, LOC_Os03g55540, LOC_Os01g18310, LOC_Os01g42500, LOC_Os09g16320, LOC_Os12g30430, LOC_Os10g32810, LOC_Os06g14080, LOC_Os09g35580, LOC_Os12g40540, LOC_Os08g43150, LOC_Os03g27270, LOC_Os01g64710, LOC_Os02g11740, LOC_Os09g31350,
LOC_Os02g51580, LOC_Os08g16040, LOC_Os11g42450, LOC_Os08g42860, LOC_Os03g49250, LOC_Os11g07530, LOC_Os09g10260, LOC_Os01g51770, LOC_Os12g09850, LOC_Os12g16610, LOC_Os02g21290, LOC_Os01g42810, LOC_Os07g46240, LOC_Os01g09660, LOC_Os03g17426, LOC_Os01g67720, LOC_Os03g06100, LOC_Os08g43100, LOC_Os08g27880, LOC_Os03g22950, LOC_Os04g01439, LOC_Os08g41370, LOC_Os08g31700, LOC_Os12g24630, LOC_Os02g02900,
LOC_Os09g39660, LOC_Os01g14880, LOC_Os05g22880, LOC_Os07g12520, LOC_Os05g34140, LOC_Os10g31180, LOC_Os10g10420, LOC_Os01g67950, LOC_Os12g36360, LOC_Os06g36660, LOC_Os11g13680, LOC_Os07g30250, LOC_Os11g22110, LOC_Os01g17065, LOC_Os08g36580, LOC_Os06g28890, LOC_Os05g14990, LOC_Os07g41180, LOC_Os07g33380, LOC_Os06g28420, LOC_Os04g20220, LOC_Os01g57620, LOC_Os05g08440, LOC_Os03g63090, LOC_Os02g12130,
LOC_Os09g02420, LOC_Os03g63540, LOC_Os02g05870, LOC_Os08g40555, LOC_Os10g33420, LOC_Os10g03430, LOC_Os04g14410, LOC_Os01g42510, LOC_Os12g02180, LOC_Os03g06360, LOC_Os03g60560, LOC_Os03g51510, LOC_Os02g06754, LOC_Os12g29610, LOC_Os12g41190, LOC_Os03g24820, LOC_Os10g06650, LOC_Os02g40150, LOC_Os02g21330, LOC_Os07g15230, LOC_Os04g56760, LOC_Os11g31110, LOC_Os12g39910, LOC_Os07g49220, LOC_Os01g14370,
LOC_Os04g42910, LOC_Os07g17930, LOC_Os04g17590, LOC_Os02g33260, LOC_Os03g57510, LOC_Os09g10360, LOC_Os11g32950, LOC_Os10g16530, LOC_Os07g35190, LOC_Os10g37400, LOC_Os02g17610, LOC_Os01g69920, LOC_Os10g37740, LOC_Os07g46440, LOC_Os11g32040, LOC_Os06g36830, LOC_Os02g44670, LOC_Os04g27740, LOC_Os04g37510, LOC_Os06g25020, LOC_Os11g30450, LOC_Os09g26554, LOC_Os02g05810, LOC_Os09g09010, LOC_Os12g40960,
LOC_Os10g40650, LOC_Os05g32230, LOC_Os02g01990, LOC_Os07g33220, LOC_Os02g14170, LOC_Os08g40615, LOC_Os04g37890, LOC_Os11g44510, LOC_Os01g21585, LOC_Os06g05650, LOC_Os03g38480, LOC_Os11g14250, LOC_Os04g12690, LOC_Os01g53940, LOC_Os09g36870, LOC_Os12g16730, LOC_Os03g30550, LOC_Os03g08250, LOC_Os03g44636, LOC_Os02g10230, LOC_Os06g30570, LOC_Os05g39210, LOC_Os10g07120, LOC_Os07g08430, LOC_Os02g46839,
LOC_Os08g09920, LOC_Os01g18670, LOC_Os10g09740, LOC_Os11g31570, LOC_Os01g46450, LOC_Os01g09560, LOC_Os08g05540, LOC_Os07g31850, LOC_Os07g05150, LOC_Os07g02070, LOC_Os11g04850, LOC_Os02g04700, LOC_Os08g40000, LOC_Os04g43440, LOC_Os04g14470, LOC_Os09g10620, LOC_Os02g52900, LOC_Os02g34560, LOC_Os05g29940, LOC_Os02g43640, LOC_Os07g45560, LOC_Os03g58940, LOC_Os10g02350, LOC_Os08g13710, LOC_Os05g07270,
LOC_Os03g31540, LOC_Os12g38550, LOC_Os08g13699, LOC_Os11g19900, LOC_Os11g28830, LOC_Os08g38670, LOC_Os05g05870, LOC_Os01g46580, LOC_Os05g46570, LOC_Os03g45180, LOC_Os10g21540, LOC_Os02g01740, LOC_Os05g47490, LOC_Os03g35340, LOC_Os03g07100, LOC_Os07g37700, LOC_Os02g15870, LOC_Os01g05350, LOC_Os05g10625, LOC_Os03g42060, LOC_Os11g06330, LOC_Os02g42310, LOC_Os08g03460, LOC_Os01g35430, LOC_Os07g19390,
LOC_Os01g12270, LOC_Os01g61180, LOC_Os06g47560, LOC_Os11g39640, LOC_Os12g25968, LOC_Os01g39100, LOC_Os06g06410, LOC_Os05g11780, LOC_Os04g29510, LOC_Os07g06990, LOC_Os04g30000, LOC_Os12g26740, LOC_Os07g25760, LOC_Os09g37290, LOC_Os06g23580, LOC_Os03g34260, LOC_Os01g16100, LOC_Os02g10710, LOC_Os10g41770, LOC_Os05g07850, LOC_Os01g60430, LOC_Os12g27120, LOC_Os12g36310, LOC_Os12g25530, LOC_Os02g58060,
LOC_Os03g28969, LOC_Os04g58440, LOC_Os12g32374, LOC_Os02g09900, LOC_Os06g09930, LOC_Os10g39500, LOC_Os07g37110, LOC_Os11g24640, LOC_Os04g17230, LOC_Os01g18410, LOC_Os05g33670, LOC_Os07g13140, LOC_Os11g41875, MAGO2, LOC_Os11g04800, LOC_Os01g67620, LOC_Os01g01910, LOC_Os12g03860, LOC_Os11g36420, LOC_Os04g17130, LOC_Os01g09252, LOC_Os12g18210, LOC_Os12g42820, LOC_Os07g37470, LOC_Os07g36860,
LOC_Os04g54330, LOC_Os10g20420, LOC_Os01g16020, LOC_Os07g18560, LOC_Os01g44950, LOC_Os02g54010, LOC_Os09g37920, LOC_Os07g26360, LOC_Os04g58690, LOC_Os06g44800, LOC_Os05g30900, LOC_Os06g47840, LOC_Os05g41380, LOC_Os03g19300, LOC_Os01g66570, LOC_Os09g29080, LOC_Os07g36400, LOC_Os03g25640, LOC_Os03g13660, LOC_Os02g27490, LOC_Os06g13860, LOC_Os02g19390, LOC_Os01g08660, LOC_Os04g25890, LOC_Os05g18640,
LOC_Os10g39310, LOC_Os04g26450, LOC_Os10g01960, LOC_Os03g27420, LOC_Os06g01770, LOC_Os09g01410, LOC_Os04g33760, LOC_Os04g35310, LOC_Os02g30340, LOC_Os02g26910, LOC_Os04g18530, LOC_Os11g40760, LOC_Os05g09590, LOC_Os05g26990, LOC_Os12g13810, LOC_Os08g30040, LOC_Os03g61530, LOC_Os02g27769, LOC_Os11g40790, LOC_Os07g13090, LOC_Os02g47620, LOC_Os02g30540, LOC_Os01g25520, LOC_Os03g43610, LOC_Os10g23310,
LOC_Os12g43570, LOC_Os03g64060, LOC_Os01g64230, LOC_Os04g46800, LOC_Os02g01840, LOC_Os08g03570, LOC_Os02g30370, LOC_Os03g02090, LOC_Os03g63330, LOC_Os02g31960, LOC_Os07g04150, LOC_Os02g52810, LOC_Os11g04760, LOC_Os01g67180, LOC_Os07g24280, LOC_Os10g28820, LOC_Os06g39220, LOC_Os03g29244, LOC_Os07g43210, LOC_Os04g40870, LOC_Os02g21670, LOC_Os09g37910, LOC_Os11g08260, LOC_Os12g25870, LOC_Os09g03980,
LOC_Os08g16630, LOC_Os07g18810, LOC_Os01g11770, LOC_Os07g13870, LOC_Os12g24310, LOC_Os05g14840, LOC_Os05g06600, LOC_Os06g16030, LOC_Os12g06220, LOC_Os07g38760, LOC_Os02g39320, LOC_Os06g11260, LOC_Os05g31100, LOC_Os03g25680, LOC_Os02g47360, LOC_Os08g42760, LOC_Os09g28270, SNAT1, LOC_Os04g53612, LOC_Os02g39500, LOC_Os04g28060, LOC_Os03g61550, LOC_Os03g01390, LOC_Os12g43520, LOC_Os04g52260,
LOC_Os08g37280, LOC_Os01g52910, LOC_Os04g49840, LOC_Os02g48270, LOC_Os05g10940, LOC_Os06g07660, LOC_Os08g12600, LOC_Os02g30070, LOC_Os05g04840, LOC_Os05g06070, LOC_Os08g07020, LOC_Os10g33600, LOC_Os03g46720, LOC_Os04g46639, LOC_Os03g03280, LOC_Os07g26800, LOC_Os03g48260, LOC_Os07g38664, LOC_Os02g45110, LOC_Os08g36970, LOC_Os05g28820, LOC_Os07g13600, LOC_Os06g45460, LOC_Os01g43200, LOC_Os12g08820,
LOC_Os01g22720, LOC_Os06g04840, LOC_Os02g47060, LOC_Os07g37240, LOC_Os04g34480, LOC_Os03g03210, LOC_Os01g01410, LOC_Os10g27370, LOC_Os05g05610, LOC_Os12g33180, LOC_Os06g44230, LOC_Os06g15800, LOC_Os07g29880, LOC_Os04g09654, LOC_Os10g33275, LOC_Os02g39740, LOC_Os02g33300, LOC_Os03g04169, LOC_Os10g41420, LOC_Os02g34910, LOC_Os06g20530, LOC_Os09g08590, LOC_Os09g25540, LOC_Os03g38000, LOC_Os02g49570,
LOC_Os06g34080, LOC_Os10g36470, LOC_Os06g42060, LOC_Os01g42420, LOC_Os05g47670, LOC_Os11g04960, LOC_Os08g33900, LOC_Os12g04490, LOC_Os01g73080, LOC_Os10g04950, LOC_Os09g06800, LOC_Os07g35710, LOC_Os09g11090, LOC_Os01g35230, LOC_Os10g07290, LOC_Os05g01790, LOC_Os03g25370, LOC_Os11g43620, LOC_Os01g34480, LOC_Os08g28870, LOC_Os05g43180, LOC_Os01g45460, LOC_Os09g29420, LOC_Os12g33320, LOC_Os10g34200,
LOC_Os06g31740, LOC_Os06g30620, LOC_Os01g71620, LOC_Os07g44800, LOC_Os06g45880, LOC_Os03g44890, LOC_Os07g39750, LOC_Os07g26060, LOC_Os05g33990, LOC_Os01g34670, LOC_Os06g38810, LOC_Os07g17320, LOC_Os08g09640, LOC_Os05g33480, LOC_Os03g10450, LOC_Os09g07890, LOC_Os06g09050, LOC_Os02g48220, LOC_Os02g01130, LOC_Os03g33230, LOC_Os07g04310, LOC_Os01g50470, LOC_Os04g01970, LOC_Os10g32410, LOC_Os05g38690,
LOC_Os08g31590, LOC_Os11g08780, LOC_Os12g43710, LOC_Os04g01990, LOC_Os04g38000, LOC_Os08g36060, ChrUn.fgenesh.gene.66, LOC_Os03g63300, LOC_Os01g40410, LOC_Os04g27200, LOC_Os04g18980, LOC_Os07g12270, LOC_Os06g33260, LOC_Os04g24520, LOC_Os04g13010, LOC_Os03g44620, LOC_Os06g48780, LOC_Os02g50620, LOC_Os12g19870, LOC_Os11g26850, LOC_Os06g37880, LOC_Os09g37050, LOC_Os03g11770, LOC_Os11g31230, LOC_Os04g34550,
LOC_Os01g13320, LOC_Os05g30160, LOC_Os04g33410, LOC_Os12g24240, LOC_Os07g14620, LOC_Os12g05270, LOC_Os09g01210, LOC_Os04g22820, LOC_Os07g49410, LOC_Os12g01940, LOC_Os12g30620, LOC_Os08g35800, LOC_Os03g13480, LOC_Os02g44690, LOC_Os05g07590, LOC_Os11g27380, LOC_Os09g07770, LOC_Os10g06510, LOC_Os02g32630, LOC_Os03g64415, LOC_Os08g29680, LOC_Os12g37450, LOC_Os07g23494, LOC_Os01g66870, LOC_Os02g32460,
ChrSy.fgenesh.gene.33, LOC_Os10g22450, LOC_Os07g43820, LOC_Os12g35060, LOC_Os09g24550, LOC_Os12g07730, LOC_Os06g39100, LOC_Os06g07860, LOC_Os05g50820, LOC_Os12g16910, LOC_Os11g16420, LOC_Os08g04640, LOC_Os09g32590, LOC_Os08g21180, LOC_Os12g29560, LOC_Os11g13800, LOC_Os12g05210, LOC_Os07g28010, LOC_Os04g22750, LOC_Os03g50480, LOC_Os12g09080, LOC_Os02g10970, LOC_Os03g14730, LOC_Os06g41910, LOC_Os01g40650,
LOC_Os05g09130, LOC_Os02g29990, LOC_Os08g23090, LOC_Os12g32300, LOC_Os12g29660, LOC_Os08g06330, LOC_Os05g03060, LOC_Os02g12060, LOC_Os02g05090, LOC_Os02g43160, LOC_Os01g33820, LOC_Os12g35180, LOC_Os07g44640, LOC_Os08g01110, LOC_Os05g22970, LOC_Os11g18610, LOC_Os06g38310, LOC_Os12g14110, LOC_Os12g08660, LOC_Os10g35070, LOC_Os01g49290, LOC_Os09g09460, LOC_Os11g24210, LOC_Os01g72690, LOC_Os04g43650,
LOC_Os09g10860, LOC_Os04g54190, LOC_Os06g14180, LOC_Os01g51700, LOC_Os05g03680, LOC_Os05g17790, LOC_Os02g04420, LOC_Os11g47300, LOC_Os06g08660, ChrSy.fgenesh.gene.86, LOC_Os07g37550, LOC_Os01g35810, LOC_Os12g06520, LOC_Os09g25220, LOC_Os07g12380, LOC_Os02g57924, LOC_Os11g10280, LOC_Os04g11140, LOC_Os07g29210, LOC_Os01g64720, LOC_Os08g30050, LOC_Os05g11120, LOC_Os04g14130, LOC_Os04g41580, LOC_Os10g02120,
60SP0, LOC_Os02g36910, LOC_Os07g01730, LOC_Os10g38080, LOC_Os03g63400, LOC_Os06g50800, LOC_Os04g34410, LOC_Os06g20380, LOC_Os12g22900, LOC_Os05g49730, LOC_Os03g59760, LOC_Os10g42100, LOC_Os01g53340, LOC_Os09g16560, LOC_Os11g04890, LOC_Os08g24050, LOC_Os10g27100, LOC_Os02g03340, LOC_Os05g26850, LOC_Os03g18360, LOC_Os01g53450, LOC_Os08g02340, LOC_Os01g52960, LOC_Os08g09320, LOC_Os07g01690,
LOC_Os02g38440, LOC_Os07g31360, LOC_Os02g30440, LOC_Os01g06380, LOC_Os02g20844, LOC_Os07g15540, LOC_Os06g08460, LOC_Os12g42600, LOC_Os02g35090, LOC_Os11g07710, LOC_Os01g65300, LOC_Os06g11370, LOC_Os09g10160, LOC_Os04g10780, LOC_Os12g15860, LOC_Os10g38580, LOC_Os08g32980, LOC_Os07g27540, LOC_Os03g32090, LOC_Os02g54750, LOC_Os01g68260, LOC_Os01g41700, LOC_Os11g39170, LOC_Os03g50364, LOC_Os02g52790,
LOC_Os06g34960, LOC_Os06g48650, LOC_Os10g28020, LOC_Os08g38280, LOC_Os06g42460, LOC_Os07g22440, LOC_Os03g19350, LOC_Os05g33730, LOC_Os12g24250, LOC_Os04g52420, LOC_Os07g47640, LOC_Os01g61830, LOC_Os05g02100, LOC_Os03g50010, LOC_Os08g40410, LOC_Os02g57570, LOC_Os07g35840, LOC_Os07g19080, LOC_Os04g57930, LOC_Os01g47630, LOC_Os09g20670, LOC_Os01g63100, LOC_Os07g32870, LOC_Os08g27070, LOC_Os10g39900,
LOC_Os01g32964, LOC_Os02g16450, LOC_Os03g36640, LOC_Os01g07880, LOC_Os12g30740, LOC_Os03g41932, LOC_Os08g32780, LOC_Os01g25660, LOC_Os10g03800, LOC_Os03g18880, LOC_Os08g35870, LOC_Os08g02030, LOC_Os04g19740, LOC_Os05g18130, LOC_Os10g10434, LOC_Os10g11940, LOC_Os03g14070, LOC_Os01g58510, LOC_Os01g18390, LOC_Os06g01140, LOC_Os07g06450, LOC_Os05g40300, LOC_Os11g05200, LOC_Os02g40680, LOC_Os04g57350
